One subsystem of EMBL GEMs Streptomyces jeddahensis G25 2015, a genome-scale metabolic model of Streptomyces jeddahensis G25 2015: 21 reactions and 29 genes.
The model file names no subsystems; reactions are grouped by the subsystem or pathway that their identifiers have in BiGG, VMH, KEGG or MetaCyc, so a group may be only a fragment of its pathway.

1. Adenylosuccinate synthase, EC 6.3.4.4
   L-Aspartate + GTP + IMP => N6-(1,2-Dicarboxyethyl)-AMP + GDP + 2 H+ + Phosphate  (cytosol)
   Genes: WP_067270661.1

2. Adenylsuccinate lyase, EC 4.3.2.2
   N6-(1,2-Dicarboxyethyl)-AMP <=> AMP + Fumarate  (cytosol)
   Genes: WP_067271341.1 or WP_067283629.1

3. Adenylosuccinate lyase, EC 4.3.2.2
   (S)-2-[5-Amino-1-(5-phospho-D-ribosyl)imidazole-4-carboxamido]succinate <=> 5-Amino-1-(5-Phospho-D-ribosyl)imidazole-4-carboxamide + Fumarate  (cytosol)
   Genes: WP_067271341.1 or WP_067283629.1

4. Phosphoribosylaminoimidazolecarboxamide formyltransferase, EC 2.1.2.3
   10-Formyltetrahydrofolate + 5-Amino-1-(5-Phospho-D-ribosyl)imidazole-4-carboxamide <=> 5-Formamido-1-(5-phospho-D-ribosyl)imidazole-4-carboxamide + 5,6,7,8-Tetrahydrofolate  (cytosol)
   Genes: WP_067278352.1 or WP_067280410.1

5. IMP cyclohydrolase, EC 3.5.4.10
   H2O + IMP <=> 5-Formamido-1-(5-phospho-D-ribosyl)imidazole-4-carboxamide  (cytosol)
   Genes: WP_067278352.1 or WP_067280410.1

6. Phosphoribosylglycinamide formyltransferase, EC 2.1.2.2
   10-Formyltetrahydrofolate + N1-(5-Phospho-D-ribosyl)glycinamide <=> N2-Formyl-N1-(5-phospho-D-ribosyl)glycinamide + H+ + 5,6,7,8-Tetrahydrofolate  (cytosol)
   Genes: WP_067278350.1

7. Phosphoribosylformylglycinamidine synthase, EC 6.3.5.3
   ATP + N2-Formyl-N1-(5-phospho-D-ribosyl)glycinamide + L-Glutamine + H2O => ADP + 2-(Formamido)-N1-(5-phospho-D-ribosyl)acetamidine + L-Glutamate + H+ + Phosphate  (cytosol)
   Genes: WP_067273894.1 and WP_067273897.1

8. Phosphoribosylaminoimidazole synthase, EC 6.3.3.1
   ATP + 2-(Formamido)-N1-(5-phospho-D-ribosyl)acetamidine => ADP + 5-amino-1-(5-phospho-D-ribosyl)imidazole + 2 H+ + Phosphate  (cytosol)
   Genes: WP_067273883.1

9. Aspartate carbamoyltransferase, EC 2.1.3.2
   L-Aspartate + Carbamoyl phosphate => N-Carbamoyl-L-aspartate + H+ + Phosphate  (cytosol)
   Genes: WP_067276977.1

10. Dihydroorotase, EC 3.5.2.3
   (S)-Dihydroorotate + H2O <=> N-Carbamoyl-L-aspartate + H+  (cytosol)
   Genes: WP_067273588.1 or WP_067276975.1 or WP_067284469.1

11. CTP synthase (glutamine), EC 6.3.4.2
   ATP + L-Glutamine + H2O + UTP => ADP + CTP + L-Glutamate + 2 H+ + Phosphate  (cytosol)
   Genes: WP_067282711.1

12. Dihydoorotic acid dehydrogenase (quinone8)
   (S)-Dihydroorotate + Ubiquinone-8 => Orotate + Ubiquinol-8  (cytosol)
   Genes: WP_067276967.1

13. Orotate phosphoribosyltransferase, EC 2.4.2.10
   Orotidine 5'-phosphate + Diphosphate <=> Orotate + 5-Phospho-alpha-D-ribose 1-diphosphate  (cytosol)
   Genes: WP_067282224.1

14. Glutamine phosphoribosyldiphosphate amidotransferase, EC 2.4.2.14
   L-Glutamine + H2O + 5-Phospho-alpha-D-ribose 1-diphosphate => L-Glutamate + Diphosphate + 5-Phospho-beta-D-ribosylamine  (cytosol)
   Genes: WP_067273885.1 or WP_067275386.1

15. Phosphoribosylglycinamide synthase, EC 6.3.4.13
   ATP + Glycine + 5-Phospho-beta-D-ribosylamine <=> ADP + N1-(5-Phospho-D-ribosyl)glycinamide + H+ + Phosphate  (cytosol)
   Genes: WP_067273912.1

16. Dihydroorotic acid (menaquinone-8)
   (S)-Dihydroorotate + Menaquinone 8 => Menaquinol 8 + Orotate  (cytosol)
   Genes: WP_067276967.1

17. IMP dehydrogenase, EC 1.1.1.205
   H2O + IMP + NAD+ => H+ + NADH + Xanthosine 5'-phosphate  (cytosol)
   Genes: WP_067270988.1 or WP_067276810.1 or WP_067279279.1 or WP_067281205.1 or (WP_067270988.1 and WP_067270990.1 and WP_067274399.1)

18. GMP synthase, EC 6.3.5.2
   ATP + Ammonium + Xanthosine 5'-phosphate => AMP + GMP + 2 H+ + Diphosphate  (cytosol)
   Genes: WP_067271731.1

19. GMP synthase, EC 6.3.5.2
   ATP + L-Glutamine + H2O + Xanthosine 5'-phosphate => AMP + L-Glutamate + GMP + 2 H+ + Diphosphate  (cytosol)
   Genes: WP_067270962.1 or WP_067271731.1

20. Orotidine-5'-phosphate decarboxylase, EC 4.1.1.23
   H+ + Orotidine 5'-phosphate => CO2 + UMP  (cytosol)
   Genes: WP_067276966.1

21. Phosphoribosylaminoimidazolesuccinocarboxamide synthase, EC 6.3.2.6
   5-amino-1-(5-phospho-D-ribosyl)imidazole-4-carboxylate + L-Aspartate + ATP => (S)-2-[5-Amino-1-(5-phospho-D-ribosyl)imidazole-4-carboxamido]succinate + ADP + H+ + Phosphate  (cytosol)
   Genes: WP_067273904.1

Genes: WP_067271341.1, WP_067283629.1, WP_067270661.1, WP_067278352.1, WP_067280410.1, WP_067276977.1, WP_067282711.1, WP_067276967.1, WP_067273588.1, WP_067276975.1, WP_067284469.1, WP_067278350.1, WP_067273885.1, WP_067275386.1, WP_067271731.1, WP_067270962.1, WP_067270988.1, WP_067276810.1, WP_067279279.1, WP_067281205.1, WP_067270990.1, WP_067274399.1, WP_067276966.1, WP_067282224.1, WP_067273912.1, WP_067273883.1, WP_067273904.1, WP_067273894.1, WP_067273897.1

Subsystem: Purine and Pyrimidine Biosynthesis